Organism: Niallia endozanthoxylica. Proteins placed by automatic annotation (unreviewed entries).

Sub-pathway: spermidine from putrescine
Step 1 of 1: spermidine synthase (EC 2.5.1.16). Genes: speE (F4V44_00010, A0A5J5IB06)
  S-adenosyl 3-(methylsulfanyl)propylamine + putrescine = S-methyl-5'-thioadenosine + spermidine + H(+) [RHEA:12721]

Pathway: spermidine biosynthesis (amine and polyamine biosynthesis) in Niallia endozanthoxylica.
